Organism: Actinidia chinensis
Source: MapMan bin assignment (PLAZA 5.0)

Genes assigned to this bin (3):
- Actinidia04457
- Actinidia04213
- Actinidia01397

MapMan bin: RNA processing > pre-mRNA splicing > spliceosome-associated non-snRNP MOS4-associated complex (MAC) > associated components > component CRN/MAC10
Identifier: 16.2.5.2.6
Parent bin: RNA processing > pre-mRNA splicing > spliceosome-associated non-snRNP MOS4-associated complex (MAC) > associated components
